Organism: Amycolatopsis acidicola. Proteins placed by automatic annotation (unreviewed entries).

Sub-pathway: D-glyceraldehyde 3-phosphate and beta-D-fructose 6-phosphate from D-ribose 5-phosphate and D-xylulose 5-phosphate (non-oxidative stage)
Step 2 of 3: transaldolase (EC 2.2.1.2). Genes: tal (FPZ12_017525, A0A5N0V788)
  D-sedoheptulose 7-phosphate + D-glyceraldehyde 3-phosphate = D-erythrose 4-phosphate + beta-D-fructose 6-phosphate [RHEA:17053]

Sub-pathway: D-ribulose 5-phosphate from D-glucose 6-phosphate (oxidative stage)
Step 1 of 3: glucose-6-phosphate dehydrogenase (NADP(+)) (EC 1.1.1.49); glucose-6-phosphate dehydrogenase [NAD(P)(+)] (EC 1.1.1.363). Genes: zwf (FPZ12_017515, A0A5N0V5G1)
  D-glucose 6-phosphate + NADP(+) = 6-phospho-D-glucono-1,5-lactone + NADPH + H(+) [RHEA:15841]
Step 2 of 3: 6-phosphogluconolactonase (EC 3.1.1.31). Genes: pgl (FPZ12_017505, A0A5N0V4R5)
  6-phospho-D-glucono-1,5-lactone + H2O = 6-phospho-D-gluconate + H(+) [RHEA:12556]
Step 3 of 3: phosphogluconate dehydrogenase (NADP(+)-dependent, decarboxylating) (EC 1.1.1.44). Genes: gndA (FPZ12_036790, A0A5N0UUY7)
  6-phospho-D-gluconate + NADP(+) = D-ribulose 5-phosphate + CO2 + NADPH [RHEA:10116]

Pathway: pentose phosphate pathway (carbohydrate degradation) in Amycolatopsis acidicola.
